Organism: Tripterygium wilfordii
Source: MapMan bin assignment (PLAZA 5.0)

Genes assigned to this bin (8):
TWI18G0858 TWI32G0980 TWI34G0358 TWI34G1182 TWI60G1466 TWI60G1485 TWI63G0859 TWI75G0309

MapMan bin: Protein modification > phosphorylation > CK protein kinase superfamily > protein kinase (MLK)
Identifier: 18.4.4.2
Parent bin: Protein modification > phosphorylation > CK protein kinase superfamily
